Organism: Sandaracinomonas limnophila. Proteins placed by automatic annotation (unreviewed entries).

Sub-pathway: glycine from L-serine
Step 1 of 1: glycine hydroxymethyltransferase (EC 2.1.2.1). Genes: glyA (EOJ36_11460, A0A437PM24)
  (6R)-5,10-methylene-5,6,7,8-tetrahydrofolate + glycine + H2O = (6S)-5,6,7,8-tetrahydrofolate + L-serine [RHEA:15481]

Pathway: glycine biosynthesis (amino-acid biosynthesis) in Sandaracinomonas limnophila.
